AGORA2 Lachnospiraceae nov ERR2230148: Transport, extracellular (part 2 of 2)
Organism: Lachnospiraceae nov ERR2230148
122 reactions and 100 genes.
Reactions are grouped by the subsystem they have in other AGORA2 strains.

57. Glycyl-L-proline transport via ABC system (GLYPROabc)
   ATP [cytoplasm] + Glycylproline [extracellular] + H2O [cytoplasm] → ADP [cytoplasm] + Glycylproline [cytoplasm] + H+ [cytoplasm] + phosphate [cytoplasm]
   Genes: ERR2230148.contigs.RAST.CDS.1796 or ERR2230148.contigs.RAST.CDS.2985 or ERR2230148.contigs.RAST.CDS.2186 or ERR2230148.contigs.RAST.CDS.2987 or ERR2230148.contigs.RAST.CDS.2184 or ERR2230148.contigs.RAST.CDS.2986 or ERR2230148.contigs.RAST.CDS.2185 or ERR2230148.contigs.RAST.CDS.1799 or ERR2230148.contigs.RAST.CDS.985 or ERR2230148.contigs.RAST.CDS.2989 or ERR2230148.contigs.RAST.CDS.2187

58. Glycyl-L-tyrosine transport via ABC system (GLYTYRabc)
   ATP [cytoplasm] + Glycyl-L-tyrosine [extracellular] + H2O [cytoplasm] → ADP [cytoplasm] + Glycyl-L-tyrosine [cytoplasm] + H+ [cytoplasm] + phosphate [cytoplasm]
   Genes: ERR2230148.contigs.RAST.CDS.2186 or ERR2230148.contigs.RAST.CDS.2985 or ERR2230148.contigs.RAST.CDS.1796 or ERR2230148.contigs.RAST.CDS.2987 or ERR2230148.contigs.RAST.CDS.2184 or ERR2230148.contigs.RAST.CDS.2185 or ERR2230148.contigs.RAST.CDS.2986 or ERR2230148.contigs.RAST.CDS.1799 or ERR2230148.contigs.RAST.CDS.985 or ERR2230148.contigs.RAST.CDS.2187 or ERR2230148.contigs.RAST.CDS.2989

59. glycine reversible transport via sodium symport (GLYt4r)
   Glycine [extracellular] + Sodium [extracellular] ⇌ Glycine [cytoplasm] + Sodium [cytoplasm]
   Genes: ERR2230148.contigs.RAST.CDS.1684

60. H2O Transport via Diffusion (H2Ot)
   H2O [extracellular] ⇌ H2O [cytoplasm]

61. Heme transport via ABC system (HEMEti), EC 3.6.3.41
   ATP [cytoplasm] + H2O [cytoplasm] + Protoheme [extracellular] → ADP [cytoplasm] + H+ [cytoplasm] + Protoheme [cytoplasm] + phosphate [cytoplasm]

62. hexanesulfonate transport via ABC system (HEXSabc)
   ATP [cytoplasm] + H2O [cytoplasm] + hexanesulfonate [extracellular] → ADP [cytoplasm] + H+ [cytoplasm] + hexanesulfonate [cytoplasm] + phosphate [cytoplasm]
   Genes: ERR2230148.contigs.RAST.CDS.1571 and ERR2230148.contigs.RAST.CDS.1572 and ERR2230148.contigs.RAST.CDS.1570

63. Mercury (Hg+2) ABC transporter (HG2abc)
   ATP [cytoplasm] + H2O [cytoplasm] + Hg2+ [cytoplasm] → ADP [cytoplasm] + H+ [cytoplasm] + Hg2+ [extracellular] + phosphate [cytoplasm]
   Genes: ERR2230148.contigs.RAST.CDS.1736 or ERR2230148.contigs.RAST.CDS.698 or ERR2230148.contigs.RAST.CDS.697 or ERR2230148.contigs.RAST.CDS.3217 or ERR2230148.contigs.RAST.CDS.2626 or ERR2230148.contigs.RAST.CDS.2538

64. Hypoxanthine Transport (HYXNt)
   Hypoxanthine [extracellular] ⇌ Hypoxanthine [cytoplasm]
   Genes: ERR2230148.contigs.RAST.CDS.3269

65. L-isoleucine transport via ABC system (ILEabc)
   ATP [cytoplasm] + H2O [cytoplasm] + L-isoleucine [extracellular] → ADP [cytoplasm] + H+ [cytoplasm] + L-isoleucine [cytoplasm] + phosphate [cytoplasm]
   Genes: ERR2230148.contigs.RAST.CDS.3028 or ERR2230148.contigs.RAST.CDS.3032 or ERR2230148.contigs.RAST.CDS.3030 or ERR2230148.contigs.RAST.CDS.3029 or ERR2230148.contigs.RAST.CDS.3031

66. L-isoleucine reversible transport via proton symport (ILEt2r)
   H+ [extracellular] + L-isoleucine [extracellular] ⇌ H+ [cytoplasm] + L-isoleucine [cytoplasm]
   Genes: ERR2230148.contigs.RAST.CDS.1767 or ERR2230148.contigs.RAST.CDS.2610

67. isethionate transport via ABC system (ISETACabc)
   ATP [cytoplasm] + H2O [cytoplasm] + Isethionic acid [extracellular] → ADP [cytoplasm] + H+ [cytoplasm] + Isethionic acid [cytoplasm] + phosphate [cytoplasm]
   Genes: ERR2230148.contigs.RAST.CDS.1572 and ERR2230148.contigs.RAST.CDS.1571 and ERR2230148.contigs.RAST.CDS.1570

68. L-cysteate transport via ABC system (LCYSTabc)
   L-cysteate(1-) [extracellular] + ATP [cytoplasm] + H2O [cytoplasm] → L-cysteate(1-) [cytoplasm] + ADP [cytoplasm] + H+ [cytoplasm] + phosphate [cytoplasm]
   Genes: ERR2230148.contigs.RAST.CDS.1572 and ERR2230148.contigs.RAST.CDS.1571 and ERR2230148.contigs.RAST.CDS.1570

69. L-leucine transport via ABC system (LEUabc)
   ATP [cytoplasm] + H2O [cytoplasm] + L-leucine [extracellular] → ADP [cytoplasm] + H+ [cytoplasm] + L-leucine [cytoplasm] + phosphate [cytoplasm]
   Genes: ERR2230148.contigs.RAST.CDS.3028 or ERR2230148.contigs.RAST.CDS.3032 or ERR2230148.contigs.RAST.CDS.3030 or ERR2230148.contigs.RAST.CDS.3029 or ERR2230148.contigs.RAST.CDS.3031

70. L-leucine reversible transport via proton symport (LEUt2r)
   H+ [extracellular] + L-leucine [extracellular] ⇌ H+ [cytoplasm] + L-leucine [cytoplasm]
   Genes: ERR2230148.contigs.RAST.CDS.1767 or ERR2230148.contigs.RAST.CDS.2610

71. maltose transport via ABC system (MALTabc), EC 3.6.3.19
   ATP [cytoplasm] + H2O [cytoplasm] + Maltose [extracellular] → ADP [cytoplasm] + H+ [cytoplasm] + Maltose [cytoplasm] + phosphate [cytoplasm]
   Genes: unknown gene and ERR2230148.contigs.RAST.CDS.505 and unknown gene

72. maltose transport via PEP:Pyr PTS (MALTpts)
   Maltose [extracellular] + Phosphoenolpyruvate [cytoplasm] → Maltose 6-phosphate [cytoplasm] + Pyruvate [cytoplasm]
   Genes: unknown genes and ERR2230148.contigs.RAST.CDS.1962 and unknown gene

73. D-mannose transport via PEP:Pyr PTS (MANpts)
   D-Mannose [extracellular] + Phosphoenolpyruvate [cytoplasm] → D-Mannose 6-phosphate [cytoplasm] + Pyruvate [cytoplasm]
   Genes: ERR2230148.contigs.RAST.CDS.1962 and unknown genes

74. L-methionyl-L-alanine transport via ABC system (METALAabc)
   ATP [cytoplasm] + H2O [cytoplasm] + L-methionyl-L-alanine [extracellular] → ADP [cytoplasm] + H+ [cytoplasm] + L-methionyl-L-alanine [cytoplasm] + phosphate [cytoplasm]
   Genes: ERR2230148.contigs.RAST.CDS.2985 or ERR2230148.contigs.RAST.CDS.1796 or ERR2230148.contigs.RAST.CDS.2186 or ERR2230148.contigs.RAST.CDS.2987 or ERR2230148.contigs.RAST.CDS.2184 or ERR2230148.contigs.RAST.CDS.2986 or ERR2230148.contigs.RAST.CDS.2185 or ERR2230148.contigs.RAST.CDS.1799 or ERR2230148.contigs.RAST.CDS.985 or ERR2230148.contigs.RAST.CDS.2989 or ERR2230148.contigs.RAST.CDS.2187

75. D-methionine transport via ABC system (METDabc)
   ATP [cytoplasm] + H2O [cytoplasm] + D-Methionine [extracellular] → ADP [cytoplasm] + H+ [cytoplasm] + D-Methionine [cytoplasm] + phosphate [cytoplasm]
   Genes: unknown gene and (ERR2230148.contigs.RAST.CDS.2742 or ERR2230148.contigs.RAST.CDS.1396) and (ERR2230148.contigs.RAST.CDS.2741 or ERR2230148.contigs.RAST.CDS.1397)

76. L-methionine S-oxide transport via ABC system (METSOX1abc)
   ATP [cytoplasm] + H2O [cytoplasm] + L-Methionine Sulfoxide [extracellular] → ADP [cytoplasm] + H+ [cytoplasm] + L-Methionine Sulfoxide [cytoplasm] + phosphate [cytoplasm]
   Genes: unknown gene and (ERR2230148.contigs.RAST.CDS.2741 or ERR2230148.contigs.RAST.CDS.1397) and (ERR2230148.contigs.RAST.CDS.1396 or ERR2230148.contigs.RAST.CDS.2742)

77. L-methionine R-oxide transport via ABC system (METSOX2abc)
   ATP [cytoplasm] + H2O [cytoplasm] + L-methionine-R-sulfoxide [extracellular] → ADP [cytoplasm] + H+ [cytoplasm] + L-methionine-R-sulfoxide [cytoplasm] + phosphate [cytoplasm]
   Genes: unknown gene and (ERR2230148.contigs.RAST.CDS.1396 or ERR2230148.contigs.RAST.CDS.2742) and (ERR2230148.contigs.RAST.CDS.1397 or ERR2230148.contigs.RAST.CDS.2741)

78. L-methionine transport via ABC system (METabc)
   ATP [cytoplasm] + H2O [cytoplasm] + L-methionine [extracellular] → ADP [cytoplasm] + H+ [cytoplasm] + L-methionine [cytoplasm] + phosphate [cytoplasm]
   Genes: (ERR2230148.contigs.RAST.CDS.2742 or ERR2230148.contigs.RAST.CDS.1396) and (ERR2230148.contigs.RAST.CDS.2741 or ERR2230148.contigs.RAST.CDS.1397) and unknown gene

79. magnesium transport via ABC system (MG2abc), EC 3.6.3.2
   ATP [cytoplasm] + H2O [cytoplasm] + magnesium [extracellular] → ADP [cytoplasm] + H+ [cytoplasm] + magnesium [cytoplasm] + phosphate [cytoplasm]

80. Menaquinone secretion (menaquinone 7) (MK7te)
   Menaquinone 7 [extracellular] → Menaquinone 7 [cytoplasm]

81. mannitol transport via PEP:Pyr PTS (MNLpts)
   D-Mannitol [extracellular] + Phosphoenolpyruvate [cytoplasm] → D-Mannitol 1-phosphate [cytoplasm] + Pyruvate [cytoplasm]
   Genes: unknown genes and ERR2230148.contigs.RAST.CDS.1962 and unknown gene

82. manganese transport in via proton symport (MNt2)
   H+ [extracellular] + Mn2+ [extracellular] → H+ [cytoplasm] + Mn2+ [cytoplasm]

83. MOPS transport via ABC system (MOPSabc)
   ATP [cytoplasm] + H2O [cytoplasm] + 3-(n-Morpholino)Propanesulfonic Acid [extracellular] → ADP [cytoplasm] + H+ [cytoplasm] + 3-(n-Morpholino)Propanesulfonic Acid [cytoplasm] + phosphate [cytoplasm]
   Genes: ERR2230148.contigs.RAST.CDS.1570 and ERR2230148.contigs.RAST.CDS.1572 and ERR2230148.contigs.RAST.CDS.1571

84. methanesulfonate transport via ABC system (periplasm) (MSO3abc)
   ATP [cytoplasm] + H2O [cytoplasm] + methanesulfonate [extracellular] → ADP [cytoplasm] + H+ [cytoplasm] + methanesulfonate [cytoplasm] + phosphate [cytoplasm]
   Genes: ERR2230148.contigs.RAST.CDS.1570 and ERR2230148.contigs.RAST.CDS.1572 and ERR2230148.contigs.RAST.CDS.1571

85. Sodium Proton Antiporter (H:Na Is 1:1) (NAt3_1)
   H+ [extracellular] + Sodium [cytoplasm] ⇌ H+ [cytoplasm] + Sodium [extracellular]
   Genes: ERR2230148.contigs.RAST.CDS.313 or ((ERR2230148.contigs.RAST.CDS.831 or ERR2230148.contigs.RAST.CDS.1695) and ERR2230148.contigs.RAST.CDS.313)

86. Transport of Ammonium ion (NH4tb), EC 3.2.1.18
   Ammonium [extracellular] ⇌ Ammonium [cytoplasm]

87. O2 transport in via diffusion (O2t5i)
   O2 [extracellular] → O2 [cytoplasm]

88. Octadecanoate transport via proton symport (OCDCAt2)
   H+ [extracellular] + octadecanoate (n-C18:0) [extracellular] → H+ [cytoplasm] + octadecanoate (n-C18:0) [cytoplasm]

89. Lead (Pb+2) ABC transporter (PBt)
   ATP [cytoplasm] + H2O [cytoplasm] + Lead [cytoplasm] → ADP [cytoplasm] + H+ [cytoplasm] + Lead [extracellular] + phosphate [cytoplasm]
   Genes: ERR2230148.contigs.RAST.CDS.2538 or ERR2230148.contigs.RAST.CDS.2626 or ERR2230148.contigs.RAST.CDS.3217 or ERR2230148.contigs.RAST.CDS.697 or ERR2230148.contigs.RAST.CDS.1736 or ERR2230148.contigs.RAST.CDS.698

90. L-phenylalanine reversible transport via proton symport (PHEt2r)
   H+ [extracellular] + L-phenylalanine [extracellular] ⇌ H+ [cytoplasm] + L-phenylalanine [cytoplasm]

91. phosphate transport via ABC system (PIabc), EC 3.6.3.27
   ATP [cytoplasm] + H2O [cytoplasm] + phosphate [extracellular] → ADP [cytoplasm] + H+ [cytoplasm] + 2 phosphate [cytoplasm]
   Genes: ERR2230148.contigs.RAST.CDS.814 and ERR2230148.contigs.RAST.CDS.817 and ERR2230148.contigs.RAST.CDS.816 and ERR2230148.contigs.RAST.CDS.815

92. PIt7ir
   3 Sodium [extracellular] + phosphate [extracellular] → 3 Sodium [cytoplasm] + phosphate [cytoplasm]
   Genes: ERR2230148.contigs.RAST.CDS.2762

93. Pantothenate sodium symporter (PNTOt4)
   Sodium [extracellular] + (R)-Pantothenate [extracellular] → Sodium [cytoplasm] + (R)-Pantothenate [cytoplasm]

94. Putrescine-ABC transport (PTRCabc), EC 3.6.3.31
   ATP [cytoplasm] + H2O [cytoplasm] + Putrescine [extracellular] → ADP [cytoplasm] + H+ [cytoplasm] + phosphate [cytoplasm] + Putrescine [cytoplasm]
   Genes: unknown genes and ERR2230148.contigs.RAST.CDS.1028 and ERR2230148.contigs.RAST.CDS.1029 and ERR2230148.contigs.RAST.CDS.1027

95. riboflavin transport in via proton symport reversible (RIBFLVt2r)
   H+ [extracellular] + Riboflavin [extracellular] ⇌ H+ [cytoplasm] + Riboflavin [cytoplasm]
   Genes: ERR2230148.contigs.RAST.CDS.2344

96. salicin transport via PEP:Pyr PTS (SALCpts)
   Phosphoenolpyruvate [cytoplasm] + Salicin [extracellular] → Pyruvate [cytoplasm] + Salicin 6-phosphate [cytoplasm]
   Genes: ERR2230148.contigs.RAST.CDS.1962 and unknown genes

97. D sorbitol transport via PEPPyr PTS (SBTpts)
   Phosphoenolpyruvate [cytoplasm] + D-glucitol [extracellular] → Pyruvate [cytoplasm] + D-Sorbitol 6-phosphate [cytoplasm]
   Genes: unknown genes and ERR2230148.contigs.RAST.CDS.1962

98. Siroheme transport via ABC system (SHEMEabc)
   ATP [cytoplasm] + H2O [cytoplasm] + Siroheme [extracellular] → ADP [cytoplasm] + H+ [cytoplasm] + phosphate [cytoplasm] + Siroheme [cytoplasm]

99. sulfate transport in via proton symport (SO4t2)
   H+ [extracellular] + sulfate [extracellular] ⇌ H+ [cytoplasm] + sulfate [cytoplasm]
   Genes: ERR2230148.contigs.RAST.CDS.1575

100. spermidine transport via ABC system (SPMDabc), EC 3.6.3.31
   ATP [cytoplasm] + H2O [cytoplasm] + Spermidine [extracellular] → ADP [cytoplasm] + H+ [cytoplasm] + phosphate [cytoplasm] + Spermidine [cytoplasm]
   Genes: unknown genes and ERR2230148.contigs.RAST.CDS.1028 and ERR2230148.contigs.RAST.CDS.1029 and ERR2230148.contigs.RAST.CDS.1027

101. succinate transport via proton symport (SUCCt2r)
   H+ [extracellular] + Succinate [extracellular] ⇌ H+ [cytoplasm] + Succinate [cytoplasm]
   Genes: ERR2230148.contigs.RAST.CDS.1449 or ERR2230148.contigs.RAST.CDS.606

102. sucrose transport via PEP:Pyr PTS (SUCpts), EC 2.7.1.69
   Phosphoenolpyruvate [cytoplasm] + Sucrose [extracellular] → Pyruvate [cytoplasm] + Sucrose 6-phosphate [cytoplasm]
   Genes: unknown genes and ERR2230148.contigs.RAST.CDS.1962 and unknown gene

103. sulfoacetate transport via ABC system (SULFACabc)
   ATP [cytoplasm] + H2O [cytoplasm] + sulfoacetate [extracellular] → ADP [cytoplasm] + H+ [cytoplasm] + phosphate [cytoplasm] + sulfoacetate [cytoplasm]
   Genes: ERR2230148.contigs.RAST.CDS.1570 and ERR2230148.contigs.RAST.CDS.1571 and ERR2230148.contigs.RAST.CDS.1572

104. taurine transport via ABC system (TAURabc), EC 3.6.3.36
   ATP [cytoplasm] + H2O [cytoplasm] + Taurine [extracellular] → ADP [cytoplasm] + H+ [cytoplasm] + phosphate [cytoplasm] + Taurine [cytoplasm]
   Genes: ERR2230148.contigs.RAST.CDS.1571 and ERR2230148.contigs.RAST.CDS.1572 and ERR2230148.contigs.RAST.CDS.1570

105. Thymidine Transport in via Proton Symport Reversible (THMDt2r)
   H+ [extracellular] + Thymidine [extracellular] ⇌ H+ [cytoplasm] + Thymidine [cytoplasm]

106. Thiamine Transport in via Proton Antiport (THMt3)
   H+ [cytoplasm] + Thiamin [extracellular] ⇌ H+ [extracellular] + Thiamin [cytoplasm]
   Genes: ERR2230148.contigs.RAST.CDS.477

107. trehalose transport via PEP:Pyr PTS (TREpts), EC 2.7.1.69
   Phosphoenolpyruvate [cytoplasm] + Trehalose [extracellular] → Pyruvate [cytoplasm] + alpha,alpha-Trehalose 6-phosphate [cytoplasm]
   Genes: unknown genes and ERR2230148.contigs.RAST.CDS.1962

108. L-tryptophan reversible transport via proton symport (TRPt2r)
   H+ [extracellular] + L-tryptophan [extracellular] ⇌ H+ [cytoplasm] + L-tryptophan [cytoplasm]

109. L-tyrosine reversible transport via proton symport (TYRt2r)
   H+ [extracellular] + L-tyrosine [extracellular] ⇌ H+ [cytoplasm] + L-tyrosine [cytoplasm]

110. uracil transport in via proton symport reversible (URAt2r)
   H+ [extracellular] + uracil [extracellular] ⇌ H+ [cytoplasm] + uracil [cytoplasm]
   Genes: ERR2230148.contigs.RAST.CDS.477 or ERR2230148.contigs.RAST.CDS.157

111. L-valine transport via ABC system (VALabc)
   ATP [cytoplasm] + H2O [cytoplasm] + L-valine [extracellular] → ADP [cytoplasm] + H+ [cytoplasm] + phosphate [cytoplasm] + L-valine [cytoplasm]
   Genes: ERR2230148.contigs.RAST.CDS.3028 or ERR2230148.contigs.RAST.CDS.3032 or ERR2230148.contigs.RAST.CDS.3030 or ERR2230148.contigs.RAST.CDS.3029 or ERR2230148.contigs.RAST.CDS.3031

112. L-valine reversible transport via proton symport (VALt2r)
   H+ [extracellular] + L-valine [extracellular] ⇌ H+ [cytoplasm] + L-valine [cytoplasm]
   Genes: ERR2230148.contigs.RAST.CDS.1767 or ERR2230148.contigs.RAST.CDS.2610

113. zinc transport via ABC system (ZNabc), EC 3.6.3.5
   ATP [cytoplasm] + H2O [cytoplasm] + Zinc [extracellular] → ADP [cytoplasm] + H+ [cytoplasm] + phosphate [cytoplasm] + Zinc [cytoplasm]
   Genes: (ERR2230148.contigs.RAST.CDS.336 or ERR2230148.contigs.RAST.CDS.1774) and ERR2230148.contigs.RAST.CDS.1775 and (ERR2230148.contigs.RAST.CDS.338 or ERR2230148.contigs.RAST.CDS.1776)

114. Major Facilitator (Mfs) Tcdb:2.A.18.6.3 (r1144)
   L-glutamate [extracellular] + Sodium [extracellular] → L-glutamate [cytoplasm] + Sodium [cytoplasm]
   Genes: ERR2230148.contigs.RAST.CDS.3115 or ERR2230148.contigs.RAST.CDS.3277 or ERR2230148.contigs.RAST.CDS.2338 or ERR2230148.contigs.RAST.CDS.561 or ERR2230148.contigs.RAST.CDS.1045 or ERR2230148.contigs.RAST.CDS.1195

115. Y+Lat2 Utilized Transport (r1667)
   L-arginine [extracellular] + Ornithine [cytoplasm] ⇌ L-arginine [cytoplasm] + Ornithine [extracellular]
   Genes: ERR2230148.contigs.RAST.CDS.956

116. Major Facilitator(MFS) TCDB:2.A.1.14.6 (r2137)
   Chloride [extracellular] ⇌ Chloride [cytoplasm]

117. Copper transport via ABC system (Cuabc), EC 3.6.3.4
   ATP [cytoplasm] + Cu2+ [extracellular] + H2O [cytoplasm] → ADP [cytoplasm] + Cu2+ [cytoplasm] + H+ [cytoplasm] + phosphate [cytoplasm]
   Genes: ERR2230148.contigs.RAST.CDS.3217 or ERR2230148.contigs.RAST.CDS.697 or ERR2230148.contigs.RAST.CDS.1736 or ERR2230148.contigs.RAST.CDS.698 or ERR2230148.contigs.RAST.CDS.2538 or ERR2230148.contigs.RAST.CDS.2626

118. Copper export via ATPase (Cut1), EC 3.6.3, 3.6.3.4
   ATP [cytoplasm] + Cu2+ [cytoplasm] + H2O [cytoplasm] → ADP [cytoplasm] + Cu2+ [extracellular] + H+ [cytoplasm] + phosphate [cytoplasm]
   Genes: ERR2230148.contigs.RAST.CDS.2538 or ERR2230148.contigs.RAST.CDS.2626 or ERR2230148.contigs.RAST.CDS.3217 or ERR2230148.contigs.RAST.CDS.697 or ERR2230148.contigs.RAST.CDS.1736 or ERR2230148.contigs.RAST.CDS.698

119. potassium transport via uniport reversible (facilitated diffusion) (Kt1r)
   potassium [extracellular] ⇌ potassium [cytoplasm]

120. potassium proton antiporter irreversible (Kt3)
   H+ [extracellular] + potassium [cytoplasm] → H+ [cytoplasm] + potassium [extracellular]
   Genes: ERR2230148.contigs.RAST.CDS.2214 or ERR2230148.contigs.RAST.CDS.3159 or ERR2230148.contigs.RAST.CDS.2213 or ERR2230148.contigs.RAST.CDS.3160

121. D-ribose transport out via ABC system (RIBABCte)
   ATP [cytoplasm] + H2O [cytoplasm] + D-ribose [cytoplasm] → ADP [cytoplasm] + H+ [cytoplasm] + phosphate [cytoplasm] + D-ribose [extracellular]
   Genes: unknown gene and (ERR2230148.contigs.RAST.CDS.350 or ERR2230148.contigs.RAST.CDS.1422 or ERR2230148.contigs.RAST.CDS.1420 or ERR2230148.contigs.RAST.CDS.1417) and (ERR2230148.contigs.RAST.CDS.1204 or ERR2230148.contigs.RAST.CDS.351) and unknown gene

122. D-ribose transport via ABC system (RIBabc), EC 3.6.3.17
   ATP [cytoplasm] + H2O [cytoplasm] + D-ribose [extracellular] → ADP [cytoplasm] + H+ [cytoplasm] + phosphate [cytoplasm] + D-ribose [cytoplasm]
   Genes: unknown gene and (ERR2230148.contigs.RAST.CDS.1204 or ERR2230148.contigs.RAST.CDS.351) and (ERR2230148.contigs.RAST.CDS.350 or ERR2230148.contigs.RAST.CDS.1417 or ERR2230148.contigs.RAST.CDS.1420 or ERR2230148.contigs.RAST.CDS.1422) and unknown gene